Riboflavin metabolism - Occallatibacter bavaricus
KEGG pathway obv00740
Organism: Occallatibacter bavaricus (Prokaryotes > Bacteria > Acidobacteriota > Occallatibacter)
Projected from a reference pathway through KEGG orthologs, so not all of it need apply to this organism.
Only part of this genome's gene assignments is listed here.
Class: Metabolism > Metabolism of cofactors and vitamins

[Reactions]
GTP => 2,5-Diamino-6-(5-phospho-D-ribosylamino)pyrimidin-4(3H)-one. GTP + 4 H2O <=> Formate + 2,5-Diamino-6-(5-phospho-D-ribosylamino)pyrimidin-4(3H)-one + 2 Orthophosphate (R00425, EC 3.5.4.25). Catalysed by 3,4-dihydroxy 2-butanone 4-phosphate synthase / GTP cyclohydrolase II: ribB (P8935_15285).
D-Ribulose 5-phosphate => L-3,4-Dihydroxybutan-2-one 4-phosphate. D-Ribulose 5-phosphate <=> L-3,4-Dihydroxybutan-2-one 4-phosphate + Formate (R07281, EC 4.1.99.12). Catalysed by 3,4-dihydroxy 2-butanone 4-phosphate synthase / GTP cyclohydrolase II: ribB.
